Folate transport and metabolism - Labilithrix luteola
KEGG pathway llu04981
Organism: Labilithrix luteola (Prokaryotes > Bacteria > Myxococcota > Labilithrix)
The steps and any description are KEGG's general ones. This genome's genes are matched to them by orthology.
Only part of this genome's gene assignments is listed here.
Class: Organismal Systems > Digestive system

## Genes
  AKJ09_01289: Dihydrofolate reductase [K00287; EC 1.5.1.3]
  AKJ09_09116: 5-methyltetrahydrofolate--homocysteine methyltransferase [K00548; EC 2.1.1.13]
  AKJ09_09117: 5-methyltetrahydrofolate--homocysteine methyltransferase [K00548; EC 2.1.1.13]
  AKJ09_01290: Thymidylate synthase [K00560; EC 2.1.1.45]
  AKJ09_05921: Serine hydroxymethyltransferase [K00600; EC 2.1.2.1]
  AKJ09_01053: 5-formyltetrahydrofolate cyclo-ligase [K01934; EC 6.3.3.2]
